Organism: Vibrio azureus NBRC 104587. Proteins placed by automatic annotation (unreviewed entries).

Other members. Genes: lspA (VAZ01S_045_00320, U3C513)

Pathway: lipoprotein biosynthesis (signal peptide cleavage) (protein modification) in Vibrio azureus NBRC 104587.
